Protein modification > phosphorylation > TKL protein kinase superfamily > protein kinase (LRR-XI)
Miscanthus sinensis, MapMan bin assignment (PLAZA 5.0)

Identifier: 18.4.1.11
Parent bin: Protein modification > phosphorylation > TKL protein kinase superfamily

Genes assigned to this bin (39):
Misin18G271300, Misin05G350500, MisinT206200, Misin02G051500, Misin10G071600, Misin07G009800, Misin01G073200, MisinT145000, Misin04G028800, Misin03G020300, Misin17G266800, Misin13G194100, Misin07G296000, Misin12G115200, Misin03G189800, Misin06G344800, Misin09G090600, Misin07G045400, Misin04G222400, Misin12G014000, Misin02G406100, Misin14G153000, MisinT545700, Misin18G172100, Misin04G291000,
Misin11G135300, Misin03G261200, Misin13G121100, Misin02G477600, Misin11G012800, Misin07G296400, Misin04G162800, Misin09G090400, Misin07G218600, Misin03G141900, Misin01G425200, Misin10G072000, Misin17G075600, Misin14G152900
